# Quorum sensing - Candidatus Accumulibacter cognatus
KEGG pathway acog02024
Organism: Candidatus Accumulibacter cognatus (Prokaryotes > Bacteria > Betaproteobacteria > Accumulibacter)
The steps and any description are KEGG's general ones. This genome's genes are matched to them by orthology.
Only part of this genome's gene assignments is listed here.
Class: Cellular Processes > Cellular community - prokaryotes

## Genes
* HWD57_09385: 3-deoxy-7-phosphoheptulonate synthase [K01626; EC 2.5.1.54]
* HWD57_16700: branched-chain amino acid ABC transporter ATP-binding protein/permease [K01995]
* HWD57_17600: ABC transporter ATP-binding protein [K01995]
* HWD57_03535: ABC transporter ATP-binding protein [K01996]
* HWD57_03545: branched-chain amino acid ABC transporter permease [K01998]
* HWD57_05475: ABC transporter substrate-binding protein [K01999]
* secA (HWD57_12530): preprotein translocase subunit SecA [K03070; EC 7.4.2.8]
* secB (HWD57_07335): preprotein translocase subunit SecB [K03071]
* secE (HWD57_14710): preprotein translocase subunit SecE [K03073]
* secG (HWD57_03680): preprotein translocase subunit SecG [K03075]
* secY (HWD57_14875): preprotein translocase subunit SecY [K03076]
* ffh (HWD57_23155): signal recognition particle subunit SRP54 [K03106; EC 3.6.5.4]
* ftsY (HWD57_01915): fused signal recognition particle receptor [K03110]
* yajC (HWD57_21500): preprotein translocase subunit YajC [K03210]
* yidC (HWD57_07860): YidC/Oxa1 family membrane protein insertase [K03217]
* hfq (HWD57_16950): host factor-I protein [K03666]
* ribD (HWD57_07295): diaminohydroxyphosphoribosylaminopyrimidine deaminase / 5-amino-6-(5-phosphoribosylamino)uracil reductase [K11752; EC 3.5.4.26, 1.1.1.193]
* HWD57_15935: efflux transporter outer membrane subunit [K18139]
